Malonyl-CoA biosynthesis in Gulbenkiania mobilis

Class: Lipid metabolism. Proteins placed by automatic annotation (unreviewed entries).

Sub-pathway: malonyl-CoA from acetyl-CoA
Step 1 of 1: biotin carboxylase (EC 6.3.4.14). Genes: Ga0061063_2314 (A0A0K6H2M0)
  N(6)-biotinyl-L-lysyl-[protein] + hydrogencarbonate + ATP = N(6)-carboxybiotinyl-L-lysyl-[protein] + ADP + phosphate + H(+) [RHEA:13501]
Step 1 of 1: acetyl-CoA carboxytransferase (EC 2.1.3.15). Genes: accD (Ga0061063_1336, A0A0K6GVG0), accA (Ga0061063_1412, A0A0K6GVV2)
  N(6)-carboxybiotinyl-L-lysyl-[protein] + acetyl-CoA = N(6)-biotinyl-L-lysyl-[protein] + malonyl-CoA [RHEA:54728]
